Streptomycin biosynthesis - Vitreoscilla massiliensis
KEGG pathway vms00521
Organism: Vitreoscilla massiliensis (Prokaryotes > Bacteria > Betaproteobacteria > Vitreoscilla)
Projected from a reference pathway through KEGG orthologs, so not all of it need apply to this organism.
Class: Metabolism > Biosynthesis of other secondary metabolites

Streptomycin is an aminocyclitol-aminoglycoside antibiotic produced by Streptomyces griseus. Streptomycin consists of aminocyclitol (streptidine), 6-deoxyhexose (streptose), and N-methyl-L-glucosamine moieties, which are formed by independent biosynthetic pathways. All of the moieties are derived from D-glucose. The streptidine moiety is synthesized via myo-inositol, which is then oxidized at C-1 and transaminated to give scyllo-inosamine. After phosphorylation, the compound is transamidinated by arginine. The same procedure is repeated at the C-3 position. The streptose moiety is made from D-glucose via a dTDP-glucose pathway. The exact biosynthetic route for the N-methyl-L-glucosamine moiety is unknown, though the biosynthetic gene cluster have been proposed.

## dTDP-L-Rha biosynthesis, Glc-1P => dTDP-L-Rha (module M00793, complete in this genome)
(1) D-Glucose 1-phosphate => dTDP-glucose. dTTP + D-Glucose 1-phosphate <=> Diphosphate + dTDP-glucose (R02328, EC 2.7.7.24). Catalysed by glucose-1-phosphate thymidylyltransferase: rfbA (LVJ82_06265).
(2) dTDP-glucose => dTDP-4-oxo-6-deoxy-D-glucose. dTDP-glucose <=> dTDP-4-oxo-6-deoxy-D-glucose + H2O (R06513, EC 4.2.1.46). Catalysed by dTDP-glucose 4,6-dehydratase: rfbB (LVJ82_06260).
(3) dTDP-4-oxo-6-deoxy-D-glucose <=> dTDP-4-dehydro-beta-L-rhamnose (R06514, EC 5.1.3.13). Catalysed by dTDP-4-dehydrorhamnose 3,5-epimerase: rfbC (LVJ82_06270).
(4) dTDP-4-dehydro-beta-L-rhamnose => dTDP-L-rhamnose. dTDP-L-rhamnose + NADP+ <=> dTDP-4-dehydro-beta-L-rhamnose + NADPH + H+ (R02777, EC 1.1.1.133). Catalysed by dTDP-4-dehydrorhamnose reductase: rfbD (LVJ82_06275).

## Further reactions
* D-Glucose 1-phosphate <=> D-Glucose 6-phosphate (R08639, EC 5.4.2.2). Catalysed by phosphomannomutase / phosphoglucomutase: LVJ82_14295.
* 1D-myo-Inositol 3-phosphate => myo-Inositol. 1D-myo-Inositol 3-phosphate + H2O <=> myo-Inositol + Orthophosphate (R01187, EC 3.1.3.25). Catalysed by myo-inositol-1(or 4)-monophosphatase: LVJ82_08960, LVJ82_13125.
* D-Glucose => D-Glucose 6-phosphate. ATP + D-Glucose <=> ADP + D-Glucose 6-phosphate (R00299, EC 2.7.1.2). Catalysed by glucokinase: LVJ82_18385.

## Compounds on the reference map, across all species
D-Glucose; D-Glucose 6-phosphate; D-Glucose 1-phosphate; myo-Inositol; Streptomycin; dTDP-4-dehydro-beta-L-rhamnose; 2,4,6/3,5-Pentahydroxycyclohexanone; dTDP-glucose; Streptidine 6-phosphate; Streptomycin 6-phosphate; 1-Amino-1-deoxy-scyllo-inositol; Dihydrostreptomycin 6-phosphate; 1-Amino-1-deoxy-scyllo-inositol 4-phosphate; 1-Guanidino-1-deoxy-scyllo-inositol 4-phosphate; 1D-1-Guanidino-3-amino-1,3-dideoxy-scyllo-inositol; dTDP-L-rhamnose; dTDP-L-dihydrostreptose; 1D-myo-Inositol 3-phosphate; 1-Guanidino-1-deoxy-scyllo-inositol; 1D-1-Guanidino-1-deoxy-3-dehydro-scyllo-inositol; O-(1->4)-alpha-L-Dihydrostreptosyl-streptidine 6-phosphate; NDP-N-methyl-L-glucosamine; N1-Amidinostreptamine 6-phosphate; dTDP-4-oxo-6-deoxy-D-glucose

## Modules complete in this genome
* dTDP-L-Rha biosynthesis, Glc-1P => dTDP-L-Rha (M00793)

## Related pathways
* Polyketide sugar unit biosynthesis
